Organism: Rattus norvegicus

## Reactions catalysed
Fucose 1-phosphate + Guanosine triphosphate <=> GDP-L-fucose + Pyrophosphate

Enzyme or complex: Fucose-1-phosphate guanylyltransferase (Fpgt, UniProt A0A0G2K0C0)